Benzoate degradation in unclassified Fusobacterium (metagenomic species pangenome msp_0580)
Subsystem of Gut microbiome atlas model msp_0580, a genome-scale metabolic model of unclassified Fusobacterium (metagenomic species pangenome msp_0580). It holds 3 reactions.
The model file names no subsystems; reactions are grouped by the subsystem or pathway that their identifiers have in BiGG, VMH, KEGG or MetaCyc, so a group may be only a fragment of its pathway.

1. (S)-3-Hydroxybutanoyl-CoA:NADP+ oxidoreductase (rxn01452), EC 1.1.1.157
   NADPH + H+ + Acetoacetyl-CoA => NADP + (S)-3-Hydroxybutyryl-CoA  (cytosol)

2. 4-Carboxymuconolactone carboxy-lyase (rxn02483), EC 4.1.1.44
   H+ + 4-Carboxymuconolactone <=> CO2 + 3-oxoadipate-enol-lactone  (cytosol)

3. 4-Carboxymethylbut-3-en-4-olide enol-lactonohydrolase (rxn02144), EC 3.1.1.24
   H2O + 3-oxoadipate-enol-lactone => H+ + 3-Oxoadipate  (cytosol)